UDP-alpha-D-xylose biosynthesis in Glaucidium brasilianum

Class: Nucleotide-sugar biosynthesis. Proteins placed by automatic annotation (unreviewed entries).

Sub-pathway: UDP-alpha-D-xylose from UDP-alpha-D-glucuronate
Step 1 of 1: UDP-glucuronate decarboxylase (EC 4.1.1.35). Genes: Uxs1 (GLABRA_R01129, A0A7L0RU75)
  UDP-alpha-D-glucuronate + H(+) = UDP-alpha-D-xylose + CO2 [RHEA:23916]
